Biotin metabolism - Labeo rohita (rohu)
KEGG pathway lroh00780
Organism: Labeo rohita (rohu) (Eukaryotes > Animals > Fishes > Cypriniformes)
Genes are placed on KEGG's reference pathway by orthology. The organism may not use every step.
Class: Metabolism > Metabolism of cofactors and vitamins

## Reactions
* Malonyl-[acp] methyl ester => 3-Ketoglutaryl-[acp] methyl ester. Malonyl-[acp] methyl ester + Malonyl-[acyl-carrier protein] <=> 3-Ketoglutaryl-[acp] methyl ester + CO2 + Acyl-carrier protein (R10115, EC 2.3.1.179). Catalysed by 3-oxoacyl-[acyl-carrier-protein] synthase II: oxsm (127181404).
* Glutaryl-[acp] methyl ester => 3-Ketopimeloyl-[acp] methyl ester. Glutaryl-[acp] methyl ester + Malonyl-[acyl-carrier protein] <=> 3-Ketopimeloyl-[acp] methyl ester + CO2 + Acyl-carrier protein (R10119, EC 2.3.1.179). Catalysed by 3-oxoacyl-[acyl-carrier-protein] synthase II: oxsm.
* Biotin => Biotinyl-5'-AMP. ATP + Biotin <=> Diphosphate + Biotinyl-5'-AMP (R01074, EC 6.3.4.10, 6.3.4.11, 6.3.4.15, 6.3.4.9). Catalysed by biotin---protein ligase: hlcs (127171952).
* Biotinyl-5'-AMP => Holo-[carboxylase]. Biotinyl-5'-AMP + Apo-[carboxylase] <=> AMP + Holo-[carboxylase] (R05145, EC 6.3.4.10, 6.3.4.11, 6.3.4.15, 6.3.4.9). Catalysed by biotin---protein ligase: hlcs.
* Biocytin => L-Lysine + Biotin. Biocytin + H2O <=> Biotin + L-Lysine (R01077, EC 3.5.1.12). Catalysed by biotinidase: btd (127181793).
